Regulon: gw1.10.00.387.1 targets
Species: Ostreococcus tauri
Database: PlantRegMap
Method: promoter scan with the factor's binding motif, no further support

Genes with the motif in their promoter (109):
gw1.04.00.326.1 estExt_fgenesh1_pg.C_Chr_09.00010203 estExt_fgenesh1_pm.C_Chr_06.00010026 0200010276 e_gw1.14.00.1.1 gw1.03.00.487.1 1000010133 0800010202 0100010643 e_gw1.16.00.110.1 estExt_fgenesh1_pm.C_Chr_12.00010025 e_gw1.13.00.207.1 estExt_gwp_GeneWisePlus.C_Chr_02.00010213 1300010056 1200010138 fgenesh1_pg.C_Chr_05.0001000263 0700010144 0300010272 fgenesh1_pg.C_Chr_07.0001000281 estExt_fgenesh1_pg.C_Chr_04.00010195 fgenesh1_pg.C_Chr_09.0001000240 1500010245 1100010118 fgenesh1_pg.C_Chr_04.0001000311 1800010184
0700010078 1300010171 fgenesh1_pm.C_Chr_13.0001000047 e_gw1.02.00.183.1 0000460001 0200010271 0700010311 fgenesh1_pg.C_Chr_08.0001000142 fgenesh1_pg.C_Chr_01.0001000463 e_gw1.07.00.90.1 fgenesh1_pg.C_Chr_07.0001000010 1100010157 estExt_fgenesh1_pg.C_Chr_03.00010215 0400010287 0500010162 e_gw1.07.00.262.1 e_gw1.02.00.233.1 fgenesh1_pg.C_Chr_06.0001000295 1400010004 estExt_genewise1.C_Chr_05.00010081 0800010368 1000010087 estExt_fgenesh1_pg.C_Chr_08.00010134 0200010087 e_gw1.12.00.24.1
0200010633 0200010270 estExt_fgenesh1_pg.C_Chr_03.00010183 1200010305 gw1.08.00.345.1 0200010466 0700010286 0200010237 0800010263 estExt_fgenesh1_pg.C_Chr_17.00010107 0900010129 fgenesh1_pm.C_Chr_11.0001000002 0700010312 gw1.14.00.232.1 e_gw1.10.00.258.1 0100010057 1400010353 estExt_gwp_GeneWisePlus.C_Chr_02.00010194 0200010040 estExt_fgenesh1_pg.C_Chr_02.00010251 0900010128 1900010034 gw1.09.00.344.1 e_gw1.16.00.120.1 estExt_gwp_GeneWisePlus.C_Chr_02.00010475
e_gw1.09.00.318.1 0100010490 e_gw1.07.00.432.1 0200010441 gw1.01.00.515.1 0900010136 gw1.09.00.287.1 0200010065 fgenesh1_pm.C_Chr_11.0001000052 0100010636 e_gw1.20.00.27.1 0200010439 0200010086 gw1.11.00.212.1 0100010451 0800010097 0200010295 0300010094 fgenesh1_pg.C_Chr_03.0001000006 1200010130 fgenesh1_pg.C_Chr_04.0001000314 estExt_fgenesh1_pm.C_Chr_04.00010011 e_gw1.07.00.344.1 0200010093 0700010094
0800010196 e_gw1.07.00.214.1 0300010260 0900010336 0100010279 0600010032 gw1.13.00.298.1 fgenesh1_pg.C_Chr_16.0001000011 estExt_gwp_GeneWisePlus.C_Chr_03.00010162
